Lysine biosynthesis in Sphingomonas changbaiensis NBRC 104936
Subsystem of EMBL GEMs Sphingomonas changbaiensis NBRC 104936, a genome-scale metabolic model of Sphingomonas changbaiensis NBRC 104936. It holds 3 reactions and 2 genes.
The model file names no subsystems; reactions are grouped by the subsystem or pathway that their identifiers have in BiGG, VMH, KEGG or MetaCyc, so a group may be only a fragment of its pathway.

1. L-2,3,4,5-tetrahydrodipicolinate N2-acetyltransferase (THPAT), EC 2.3.1.89
   Acetyl-CoA + H2O + 2,3,4,5-Tetrahydrodipicolinate -> CoA + N-Acetyl-L-2-amino-6-oxopimelate  (cytosol)
   Genes: WP_052733908.1

2. E N-acetyl-L,L-diaminopimelate aminotransferase (ADAPAT), EC 2.6.1.-
   L-Glutamate + N-Acetyl-L-2-amino-6-oxopimelate <-> 2-Oxoglutarate + N6-Acetyl-LL-2,6-diaminoheptanedioate  (cytosol)
   Genes: WP_046347049.1

3. N-acetyl-L,L-diaminopimelate deacetylase (DAPDA), EC 3.5.1.47
   H2O + N6-Acetyl-LL-2,6-diaminoheptanedioate <-> LL-2,6-Diaminoheptanedioate + Acetate  (cytosol)